Organism: Alginatibacterium sediminis. Proteins placed by automatic annotation (unreviewed entries).

Member: D-glycero-beta-D-manno-heptose-7-phosphate kinase (EC 2.7.1.167); D-glycero-beta-D-manno-heptose 1-phosphate adenylyltransferase (EC 2.7.7.70). Genes: hldE (DBZ36_08525, A0A420EDY6)
  D-glycero-beta-D-manno-heptose 7-phosphate + ATP = D-glycero-beta-D-manno-heptose 1,7-bisphosphate + ADP + H(+) [RHEA:27473]
  D-glycero-beta-D-manno-heptose 1-phosphate + ATP + H(+) = ADP-D-glycero-beta-D-manno-heptose + diphosphate [RHEA:27465]
Member: lipid IVA 3-deoxy-D-manno-octulosonic acid transferase (EC 2.4.99.12). Genes: DBZ36_00440 (A0A420EN94)
  lipid IVA (E. coli) + CMP-3-deoxy-beta-D-manno-octulosonate = alpha-Kdo-(2->6)-lipid IVA (E. coli) + CMP + H(+) [RHEA:28066]
Member: 3-deoxy-D-manno-octulosonic acid kinase (EC 2.7.1.166). Genes: kdkA (DBZ36_00430, A0A420ENH4)
  an alpha-Kdo-(2->6)-lipid IVA + ATP = a 4-O-phospho-alpha-Kdo-(2->6)-lipid IVA + ADP + H(+) [RHEA:74271]

Pathway: LPS core biosynthesis (bacterial outer membrane biogenesis) in Alginatibacterium sediminis.
